One subsystem of AGORA2 Bacillus velezensis L H15, a genome-scale metabolic model of Bacillus velezensis L H15, version 2.01: 4 reactions and 4 genes.

1. Dimethylallyltranstransferase, EC 2.5.1.1
   Dimethylallyl diphosphate + Isopentenyl diphosphate => Geranyl diphosphate + Diphosphate  (cytosol)
   Genes: Bacillus_velezensis_L_H15__.RAST.CDS.2359 and unknown genes
   Rhea 22411; KEGG R01658; MetaNetX MNXR97512

2. Geranyltranstransferase, EC 2.5.1.10
   Geranyl diphosphate + Isopentenyl diphosphate => Farnesyl diphosphate + Diphosphate  (cytosol)
   Genes: unknown genes and Bacillus_velezensis_L_H15__.RAST.CDS.2359
   Rhea 19364; KEGG R02003; MetaNetX MNXR99634

3. Farnesyltranstransferase, EC 2.5.1.29
   Farnesyl diphosphate + Isopentenyl diphosphate => 2-trans,6-trans,10-trans-geranylgeranyl diphosphate(3-) + Diphosphate  (cytosol)
   Genes: Bacillus_velezensis_L_H15__.RAST.CDS.2181 or Bacillus_velezensis_L_H15__.RAST.CDS.2183
   MetaNetX MNXR55435

4. Farnesyltranstransferase (Trans, Trans, Cis-Geranylgeranyl Diphosphate-Generating), EC 2.5.1.-
   Farnesyl diphosphate + Isopentenyl diphosphate => Diphosphate + trans,trans,cis-Geranylgeranyl diphosphate  (cytosol)
   Genes: Bacillus_velezensis_L_H15__.RAST.CDS.1639
   MetaNetX MNXR99666

Subsystem: Cholesterol metabolism